A KEGG organism pathway
Organism: Kwoniella mangroviensis (Eukaryotes > Fungi > Basidiomycetes > Tremellomycetes)
Genes are placed on KEGG's reference pathway by orthology. The organism may not use every step.

Reactions
  Selenate => Adenylyl selenate. ATP + Selenate <=> Diphosphate + Adenylyl selenate (R04929, EC 2.7.7.4). Catalysed by sulfate adenylyltransferase: I203_103479 (30165995).
  Se-Methyl-L-selenocysteine => Methaneselenol. Se-Methyl-L-selenocysteine + H2O <=> Pyruvate + Ammonia + Methaneselenol (R09366, EC 4.4.1.1). Catalysed by cystathionine gamma-lyase: I203_101783 (30167164).
  L-Selenocysteine => L-Selenocystathionine. O-Phosphorylhomoserine + L-Selenocysteine <=> L-Selenocystathionine + Orthophosphate (R04944, EC 2.5.1.48). Catalysed by cystathionine gamma-synthase: I203_101245 (30162694).
  Selenohomocysteine => L-Selenomethionine. Selenohomocysteine + 5-Methyltetrahydropteroyltri-L-glutamate <=> L-Selenomethionine + Tetrahydropteroyltri-L-glutamate (R09365, EC 2.1.1.14). Catalysed by 5-methyltetrahydropteroyltriglutamate--homocysteine methyltransferase: I203_105919 (30161540).
  L-Selenomethionine => Methaneselenol. L-Selenomethionine + H2O <=> Methaneselenol + Ammonia + 2-Oxobutanoate (R04770, EC 4.4.1.1). Catalysed by cystathionine gamma-lyase: I203_101783.
  L-Selenomethionine => Selenomethionyl-tRNA(Met). ATP + L-Selenomethionine + tRNA(Met) <=> AMP + Diphosphate + Selenomethionyl-tRNA(Met) (R04773, EC 6.1.1.10). Catalysed by methionyl-tRNA synthetase: I203_104369 (30160497), I203_102025 (30163034).
  L-Selenocysteine => L-Selenocystathionine. O-Succinyl-L-homoserine + L-Selenocysteine <=> L-Selenocystathionine + Succinate (R04946, EC 2.5.1.48). Catalysed by cystathionine gamma-synthase: I203_101245.
  Selenite => Hydrogen selenide. Hydrogen selenide + 3 NADP+ + 3 H2O <=> Selenite + 3 NADPH + 5 H+ (R03596, EC 1.8.1.9). Catalysed by thioredoxin reductase (NADPH): I203_100386 (30165556).
  Methylselenic acid => Methaneselenol. 2 NADPH + 2 H+ + Methylselenic acid <=> 2 NADP+ + 2 H2O + Methaneselenol (R09372, EC 1.8.1.9). Catalysed by thioredoxin reductase (NADPH): I203_100386.

This pathway is Selenocompound metabolism - Kwoniella mangroviensis.
KEGG pathway kmg00450
Class: Metabolism > Metabolism of other amino acids
